# Lipoic acid metabolism - Candidatus Nanohalovita haloferacivicina
KEGG pathway nhf00785
Organism: Candidatus Nanohalovita haloferacivicina (Prokaryotes > Archaea > Nanohalarchaeota > Nanohalovita)
Projected from a reference pathway through KEGG orthologs, so not all of it need apply to this organism.
Only part of this genome's gene assignments is listed here.
Class: Metabolism > Metabolism of cofactors and vitamins

## Reactions
* Pyruvate + Thiamin diphosphate => 2-(alpha-Hydroxyethyl)thiamine diphosphate. Pyruvate + Thiamin diphosphate <=> 2-(alpha-Hydroxyethyl)thiamine diphosphate + CO2 (R00014, EC 1.2.4.1). Catalysed by pyruvate dehydrogenase E1 component subunit alpha: pdhA (HBNXNv_0051).
* 2-(alpha-Hydroxyethyl)thiamine diphosphate + Enzyme N6-(lipoyl)lysine <=> [Dihydrolipoyllysine-residue acetyltransferase] S-acetyldihydrolipoyllysine + Thiamin diphosphate (R03270, EC 1.2.4.1). Catalysed by pyruvate dehydrogenase E1 component subunit alpha: pdhA.
